Organism: Arabidopsis thaliana
Source: MapMan bin assignment (Mercator4 X4, Ensembl Plants 39)

Genes assigned to this bin (9):
ABI1, ABI2, AHG1, HAB1, HAB2, HAI1, HAI2, HAI3, PP2CA

MapMan bin: Protein modification > dephosphorylation > serine/threonine protein phosphatase superfamily > PPM/PP2C Mn/Mg-dependent phosphatase families > clade A phosphatase
Identifier: 18.10.1.2.1
Parent bin: Protein modification > dephosphorylation > serine/threonine protein phosphatase superfamily > PPM/PP2C Mn/Mg-dependent phosphatase families
